Guanine degradation in Cimex lectularius

Class: Purine metabolism. Proteins placed by automatic annotation (unreviewed entries).

Sub-pathway: xanthine from guanine
Step 1 of 1: guanine deaminase (EC 3.5.4.3). Genes: LOC106664936 (A0A8I6RHW5)
  guanine + H2O + H(+) = xanthine + NH4(+) [RHEA:14665]
